GMP biosynthesis in Kwoniella heveanensis BCC8398

Class: Purine metabolism. Proteins placed by automatic annotation (unreviewed entries).

Sub-pathway: GMP from XMP (L-Gln route)
Step 1 of 1: GMP synthase (glutamine-hydrolyzing) (EC 6.3.5.2). Genes: I316_02018 (A0A1B9GYN8)
  XMP + L-glutamine + ATP + H2O = GMP + L-glutamate + AMP + diphosphate + 2 H(+) [RHEA:11680]
